Pathway: Lysine biosynthesis - Phocaeicola coprophilus
KEGG pathway pcop00300
Organism: Phocaeicola coprophilus (Prokaryotes > Bacteria > Bacteroidota > Phocaeicola)
The steps and any description are KEGG's general ones. This genome's genes are matched to them by orthology.
Class: Metabolism > Amino acid metabolism

[Lysine biosynthesis, DAP aminotransferase pathway, aspartate => lysine (module M00527, complete in this genome)]
(1) L-Aspartate => 4-Phospho-L-aspartate. ATP + L-Aspartate <=> ADP + 4-Phospho-L-aspartate (R00480, EC 2.7.2.4). Catalysed by aspartate kinase: I6J50_03570; bifunctional aspartokinase / homoserine dehydrogenase 1: thrA (I6J50_12265).
(2) 4-Phospho-L-aspartate => L-Aspartate 4-semialdehyde. L-Aspartate 4-semialdehyde + Orthophosphate + NADP+ <=> 4-Phospho-L-aspartate + NADPH + H+ (R02291, EC 1.2.1.11). Catalysed by aspartate-semialdehyde dehydrogenase: I6J50_00265.
(3) L-Aspartate 4-semialdehyde => (2S,4S)-4-Hydroxy-2,3,4,5-tetrahydrodipicolinate. L-Aspartate 4-semialdehyde + Pyruvate <=> (2S,4S)-4-Hydroxy-2,3,4,5-tetrahydrodipicolinate + H2O (R10147, EC 4.3.3.7). Catalysed by 4-hydroxy-tetrahydrodipicolinate synthase: I6J50_06310.
(4) (2S,4S)-4-Hydroxy-2,3,4,5-tetrahydrodipicolinate => 2,3,4,5-Tetrahydrodipicolinate. 2,3,4,5-Tetrahydrodipicolinate + NAD+ + H2O <=> (2S,4S)-4-Hydroxy-2,3,4,5-tetrahydrodipicolinate + NADH + H+ (R04198, EC 1.17.1.8). Catalysed by 4-hydroxy-tetrahydrodipicolinate reductase: dapB (I6J50_14450). Alternatively: 2,3,4,5-Tetrahydrodipicolinate + NADP+ + H2O <=> (2S,4S)-4-Hydroxy-2,3,4,5-tetrahydrodipicolinate + NADPH + H+ (R04199, EC 1.17.1.8). Catalysed by 4-hydroxy-tetrahydrodipicolinate reductase: dapB.
(5) 2,3,4,5-Tetrahydrodipicolinate <=> LL-2,6-Diaminoheptanedioate. LL-2,6-Diaminoheptanedioate + 2-Oxoglutarate <=> 2,3,4,5-Tetrahydrodipicolinate + L-Glutamate + H2O (R07613, EC 2.6.1.83). Catalysed by LL-diaminopimelate aminotransferase: I6J50_02635, I6J50_02900, I6J50_03495.
(6) LL-2,6-Diaminoheptanedioate <=> meso-2,6-Diaminoheptanedioate (R02735, EC 5.1.1.7). Catalysed by diaminopimelate epimerase: I6J50_02895.
(7) meso-2,6-Diaminoheptanedioate => L-Lysine. meso-2,6-Diaminoheptanedioate <=> L-Lysine + CO2 (R00451, EC 4.1.1.20). Catalysed by diaminopimelate decarboxylase: lysA (I6J50_03565).

[Further reactions]
  N-Succinyl-2-L-amino-6-oxoheptanedioate <=> N-Succinyl-LL-2,6-diaminoheptanedioate. N-Succinyl-LL-2,6-diaminoheptanedioate + 2-Oxoglutarate <=> N-Succinyl-2-L-amino-6-oxoheptanedioate + L-Glutamate (R04475, EC 2.6.1.17). Catalysed by acetylornithine/N-succinyldiaminopimelate aminotransferase: I6J50_13560.
  L-2-Amino-6-oxoheptanedioate <=> meso-2,6-Diaminoheptanedioate. meso-2,6-Diaminoheptanedioate + NADP+ + H2O <=> L-2-Amino-6-oxoheptanedioate + Ammonia + NADPH + H+ (R02755, EC 1.4.1.16). Catalysed by diaminopimelate dehydrogenase: I6J50_17120.
  meso-2,6-Diaminoheptanedioate => UDP-N-acetylmuramoyl-L-alanyl-gamma-D-glutamyl-meso-2,6-diaminopimelate. ATP + UDP-N-acetylmuramoyl-L-alanyl-D-glutamate + meso-2,6-Diaminoheptanedioate <=> ADP + Orthophosphate + UDP-N-acetylmuramoyl-L-alanyl-gamma-D-glutamyl-meso-2,6-diaminopimelate (R02788, EC 6.3.2.13). Catalysed by UDP-N-acetylmuramoyl-L-alanyl-D-glutamate--2,6-diaminopimelate ligase: I6J50_13285.
  UDP-N-acetylmuramoyl-L-alanyl-gamma-D-glutamyl-meso-2,6-diaminopimelate => UDP-N-acetylmuramoyl-L-alanyl-D-glutamyl-6-carboxy-L-lysyl-D-alanyl-D-alanine. ATP + UDP-N-acetylmuramoyl-L-alanyl-gamma-D-glutamyl-meso-2,6-diaminopimelate + D-Alanyl-D-alanine <=> ADP + Orthophosphate + UDP-N-acetylmuramoyl-L-alanyl-D-glutamyl-6-carboxy-L-lysyl-D-alanyl-D-alanine (R04617, EC 6.3.2.10). Catalysed by Alr-MurF fusion protein: I6J50_17550; UDP-N-acetylmuramoyl-tripeptide--D-alanyl-D-alanine ligase: I6J50_13640.
  L-Homoserine <=> L-Aspartate 4-semialdehyde. L-Homoserine + NAD+ <=> L-Aspartate 4-semialdehyde + NADH + H+ (R01773, EC 1.1.1.3). Catalysed by bifunctional aspartokinase / homoserine dehydrogenase 1: thrA.
  L-Homoserine <=> L-Aspartate 4-semialdehyde. L-Homoserine + NADP+ <=> L-Aspartate 4-semialdehyde + NADPH + H+ (R01775, EC 1.1.1.3). Catalysed by bifunctional aspartokinase / homoserine dehydrogenase 1: thrA.

[Compounds on the reference map, across all species]
Acetyl-CoA; 2-Oxoglutarate; L-Lysine; L-Aspartate; L-Homoserine; 2-Oxoadipate; L-Aspartate 4-semialdehyde; N6-(L-1,3-Dicarboxypropyl)-L-lysine; LL-2,6-Diaminoheptanedioate; meso-2,6-Diaminoheptanedioate; L-2-Aminoadipate; (R)-2-Hydroxybutane-1,2,4-tricarboxylate; 4-Phospho-L-aspartate; L-2-Amino-6-oxoheptanedioate; 2,3,4,5-Tetrahydrodipicolinate; (Z)-But-1-ene-1,2,4-tricarboxylate; L-2-Aminoadipate 6-semialdehyde; N6-Acetyl-LL-2,6-diaminoheptanedioate; N-Succinyl-LL-2,6-diaminoheptanedioate; N-Succinyl-2-L-amino-6-oxoheptanedioate; UDP-N-acetylmuramoyl-L-alanyl-gamma-D-glutamyl-meso-2,6-diaminopimelate; UDP-N-acetylmuramoyl-L-alanyl-D-glutamyl-6-carboxy-L-lysyl-D-alanyl-D-alanine; alpha-Aminoadipoyl-S-acyl enzyme; N-Acetyl-L-2-amino-6-oxopimelate; L-2-Aminoadipate adenylate; Homoisocitrate; L-Pyrrolysine; LysW-gamma-L-alpha-aminoadipate; LysW-gamma-L-alpha-aminoadipyl 6-phosphate; LysW-gamma-L-alpha-aminoadipate 6-semialdehyde; LysW-gamma-L-lysine; (2S,4S)-4-Hydroxy-2,3,4,5-tetrahydrodipicolinate; (2R,3R)-3-Methylornithine; (2R,3R)-3-Methylornithinyl-N6-lysine; (2R,3R)-3-Methylglutamyl-5-semialdehyde-N6-lysine

[Modules complete in this genome]
  Lysine biosynthesis, DAP dehydrogenase pathway, aspartate => lysine (M00526)
  Lysine biosynthesis, DAP aminotransferase pathway, aspartate => lysine (M00527)

[Related pathways]
  Glycolysis / Gluconeogenesis; Citrate cycle (TCA cycle); Alanine, aspartate and glutamate metabolism; Glycine, serine and threonine metabolism; Peptidoglycan biosynthesis; Pyruvate metabolism
